L-threonine biosynthesis in Streptococcus ovuberis

Class: Amino-acid biosynthesis. Proteins placed by automatic annotation (unreviewed entries).

Sub-pathway: L-threonine from L-aspartate
Step 1 of 5: aspartate kinase (EC 2.7.2.4). Genes: HF992_01385 (A0A7X6S093)
  L-aspartate + ATP = 4-phospho-L-aspartate + ADP [RHEA:23776]
Step 2 of 5: aspartate-semialdehyde dehydrogenase (EC 1.2.1.11). Genes: asd (HF992_07805, A0A7X6S105)
  L-aspartate 4-semialdehyde + phosphate + NADP(+) = 4-phospho-L-aspartate + NADPH + H(+) [RHEA:24284]
Step 3 of 5: homoserine dehydrogenase (EC 1.1.1.3). Genes: HF992_06525 (A0A7X6MZ17)
  L-homoserine + NADP(+) = L-aspartate 4-semialdehyde + NADPH + H(+) [RHEA:15761]
Step 4 of 5: homoserine kinase (EC 2.7.1.39). Genes: thrB (HF992_06530, A0A7X6N1I4)
  L-homoserine + ATP = O-phospho-L-homoserine + ADP + H(+) [RHEA:13985]
